MapMan bin: DNA damage response > DNA repair polymerase activities
Species: Trifolium pratense
Database: MapMan bin assignment (PLAZA 5.0)
Identifier: 14.2
Parent bin: DNA damage response
Child terms with annotated genes: DNA damage response > DNA repair polymerase activities > DNA polymerase eta (POLH) (2); DNA damage response > DNA repair polymerase activities > DNA polymerase theta (TEB) (1); DNA damage response > DNA repair polymerase activities > DNA polymerase lambda (POLL) (1); DNA damage response > DNA repair polymerase activities > DNA polymerase (REV1) (1); DNA damage response > DNA repair polymerase activities > DNA polymerase zeta heterodimer (2)

DNA damage response > DNA repair polymerase activities > DNA polymerase eta (POLH) (2):
- TPR.G23817
- TPR.G22047

DNA damage response > DNA repair polymerase activities > DNA polymerase theta (TEB) (1):
TPR.G12075

DNA damage response > DNA repair polymerase activities > DNA polymerase lambda (POLL) (1):
TPR.G13491

DNA damage response > DNA repair polymerase activities > DNA polymerase (REV1) (1):
- TPR.G21613

DNA damage response > DNA repair polymerase activities > DNA polymerase zeta heterodimer (2):
- TPR.G33207
- TPR.G9744
